A KEGG organism pathway
Organism: Xanthomonas rydalmerensis (Prokaryotes > Bacteria > other Gammaproteobacteria > Xanthomonas)
Projected from a reference pathway through KEGG orthologs, so not all of it need apply to this organism.
Only part of this genome's gene assignments is listed here.

[Reactions]
  UDP-glucose <=> UDP-glucuronate. UDP-glucose + H2O + 2 NAD+ <=> UDP-glucuronate + 2 NADH + 2 H+ (R00286, EC 1.1.1.22). Catalysed by UDPglucose 6-dehydrogenase: QN244_08975.
  D-Xylulose <=> D-Xylulose 5-phosphate. ATP + D-Xylulose <=> ADP + D-Xylulose 5-phosphate (R01639, EC 2.7.1.17). Catalysed by xylulokinase: QN244_07310.
  D-Glucose 1-phosphate => UDP-glucose. UTP + D-Glucose 1-phosphate <=> Diphosphate + UDP-glucose (R00289, EC 2.7.7.9). Catalysed by UTP--glucose-1-phosphate uridylyltransferase: galU (QN244_09600).
  2,5-Dioxopentanoate => 2-Oxoglutarate. 2,5-Dioxopentanoate + NAD+ + H2O <=> 2-Oxoglutarate + NADH + H+ (R11768, EC 1.2.1.-). Catalysed by alpha-ketoglutaric semialdehyde dehydrogenase: QN244_15185.
  D-Xylose <=> D-Xylulose (R01432, EC 5.3.1.5). Catalysed by xylose isomerase: xylA (QN244_02545), xylA (QN244_11530).
  2-Dehydro-3-deoxy-D-gluconate <=> (4S)-4,6-Dihydroxy-2,5-dioxohexanoate. 2-Dehydro-3-deoxy-D-gluconate + NAD+ <=> (4S)-4,6-Dihydroxy-2,5-dioxohexanoate + NADH + H+ (R01542, EC 1.1.1.127). Catalysed by 2-dehydro-3-deoxy-D-gluconate 5-dehydrogenase: kduD (QN244_00360).
  D-Ribulose 5-phosphate <=> D-Xylulose 5-phosphate (R01529, EC 5.1.3.1). Catalysed by ribulose-phosphate 3-epimerase: rpe (QN244_19895).

This pathway is Pentose and glucuronate interconversions - Xanthomonas rydalmerensis.
KEGG pathway xry00040
Class: Metabolism > Carbohydrate metabolism
